DTDP-L-rhamnose biosynthesis in Corynebacterium liangguodongii

Class: Carbohydrate biosynthesis. Proteins placed by automatic annotation (unreviewed entries).

Other members. Genes: C3E79_01095 (A0A2S0WBW4)
